Glycerol degradation via glycerol kinase pathway in Wickerhamiella sorbophila

Class: Polyol metabolism. Proteins placed by automatic annotation (unreviewed entries).

Other members. Genes: B9G98_03558 (A0A2T0FLS2), B9G98_04141 (A0A2T0FNF4)
